Glycolysis / Gluconeogenesis - Lactobacillus helveticus CNRZ32
KEGG pathway lhv00010
Organism: Lactobacillus helveticus CNRZ32 (Prokaryotes > Bacteria > Bacilli > Lactobacillus)
Genes are placed on KEGG's reference pathway by orthology. The organism may not use every step.
Class: Metabolism > Carbohydrate metabolism

Glycolysis is the process of converting glucose into pyruvate and generating small amounts of ATP (energy) and NADH (reducing power). It is a central pathway that produces important precursor metabolites: six-carbon compounds of glucose-6P and fructose-6P and three-carbon compounds of glycerone-P, glyceraldehyde-3P, glycerate-3P, phosphoenolpyruvate, and pyruvate. Acetyl-CoA, another important precursor metabolite, is produced by oxidative decarboxylation of pyruvate. When the enzyme genes of this pathway are examined in completely sequenced genomes, the reaction steps of three-carbon compounds from glycerone-P to pyruvate form a conserved core module, which is found in almost all organisms and which sometimes contains operon structures in bacterial genomes. Gluconeogenesis is a synthesis pathway of glucose from noncarbohydrate precursors. It is essentially a reversal of glycolysis with minor variations of alternative paths.

Glycolysis, core module involving three-carbon compounds (module M00002, complete in this genome)
1) Glycerone phosphate <=> D-Glyceraldehyde 3-phosphate. D-Glyceraldehyde 3-phosphate <=> Glycerone phosphate (R01015, EC 5.3.1.1). Catalysed by triosephosphate isomerase (TIM): lhe_0710.
2) D-Glyceraldehyde 3-phosphate <=> 3-Phospho-D-glyceroyl phosphate. D-Glyceraldehyde 3-phosphate + Orthophosphate + NAD+ <=> 3-Phospho-D-glyceroyl phosphate + NADH + H+ (R01061, EC 1.2.1.12). Catalysed by glyceraldehyde 3-phosphate dehydrogenase (phosphorylating): lhe_0708.
3) 3-Phospho-D-glyceroyl phosphate <=> 3-Phospho-D-glycerate. ATP + 3-Phospho-D-glycerate <=> ADP + 3-Phospho-D-glyceroyl phosphate (R01512, EC 2.7.2.3). Catalysed by phosphoglycerate kinase: lhe_0709.
4) 3-Phospho-D-glycerate <=> 2-Phospho-D-glycerate. 2-Phospho-D-glycerate <=> 3-Phospho-D-glycerate (R01518, EC 5.4.2.11). Catalysed by 2,3-bisphosphoglycerate-dependent phosphoglycerate mutase: lhe_1887, lhe_1740.
5) 2-Phospho-D-glycerate <=> Phosphoenolpyruvate. 2-Phospho-D-glycerate <=> Phosphoenolpyruvate + H2O (R00658, EC 4.2.1.11). Catalysed by enolase 1/2/3: lhe_0896.
6) Phosphoenolpyruvate => Pyruvate. ATP + Pyruvate <=> ADP + Phosphoenolpyruvate (R00200, EC 2.7.1.40). Catalysed by pyruvate kinase: lhe_0957.

Glycolysis (Embden-Meyerhof pathway), glucose => pyruvate (module M00001, partly present)
1) alpha-D-Glucose => alpha-D-Glucose 6-phosphate. Reaction R01786 or R02189 or R09085. No gene is listed for this step.
2) alpha-D-Glucose 6-phosphate <=> D-Fructose 6-phosphate (R13199, EC 5.3.1.9). Catalysed by glucose-6-phosphate isomerase: lhe_0755.
3) D-Fructose 6-phosphate => D-Fructose 1,6-bisphosphate. ATP + D-Fructose 6-phosphate <=> ADP + D-Fructose 1,6-bisphosphate (R00756, EC 2.7.1.11). Catalysed by 6-phosphofructokinase 1: lhe_0956.
4) D-Fructose 1,6-bisphosphate <=> Glycerone phosphate + D-Glyceraldehyde 3-phosphate (R01068, EC 4.1.2.13). Catalysed by fructose-bisphosphate aldolase, class II: lhe_1565.
5) Glycerone phosphate <=> D-Glyceraldehyde 3-phosphate. Reaction R01015 (lhe_0710), as in step 1 of module M00002.
6) D-Glyceraldehyde 3-phosphate <=> 3-Phospho-D-glyceroyl phosphate. Reaction R01061 (lhe_0708), as in step 2 of module M00002.
7) 3-Phospho-D-glyceroyl phosphate <=> 3-Phospho-D-glycerate. Reaction R01512 (lhe_0709), as in step 3 of module M00002.
8) 3-Phospho-D-glycerate <=> 2-Phospho-D-glycerate. Reaction R01518 (lhe_1887, lhe_1740), as in step 4 of module M00002.
9) 2-Phospho-D-glycerate <=> Phosphoenolpyruvate. Reaction R00658 (lhe_0896), as in step 5 of module M00002.
10) Phosphoenolpyruvate => Pyruvate. Reaction R00200 (lhe_0957), as in step 6 of module M00002.

Further reactions
* alpha-D-Glucose <=> beta-D-Glucose (R01602, EC 5.1.3.3). Catalysed by aldose 1-epimerase: lhe_1408.
* alpha-D-Glucose 6-phosphate <=> beta-D-Glucose 6-phosphate (R02739, EC 5.3.1.9). Catalysed by glucose-6-phosphate isomerase: lhe_0755.
* alpha-D-Glucose 6-phosphate <=> beta-D-Fructose 6-phosphate (R02740, EC 5.3.1.9). Catalysed by glucose-6-phosphate isomerase: lhe_0755.
* (S)-Lactate <=> Pyruvate. (S)-Lactate + NAD+ <=> Pyruvate + NADH + H+ (R00703, EC 1.1.1.27). Catalysed by L-lactate dehydrogenase: lhe_0913, lhe_1461, lhe_1813.
* Ethanol <=> Acetaldehyde. Ethanol + NAD+ <=> Acetaldehyde + NADH + H+ (R00754, EC 1.1.1.1). Catalysed by acetaldehyde dehydrogenase / alcohol dehydrogenase: lhe_0498.
* D-Glucose 1-phosphate <=> alpha-D-Glucose 6-phosphate (R00959, EC 5.4.2.2). Catalysed by phosphoglucomutase: lhe_0694.
* Salicin 6-phosphate => beta-D-Glucose 6-phosphate. Salicin 6-phosphate + H2O <=> Salicyl alcohol + beta-D-Glucose 6-phosphate (R05134, EC 3.2.1.86). Catalysed by 6-phospho-beta-glucosidase: lhe_0892.
* Arbutin 6-phosphate => beta-D-Glucose 6-phosphate. Arbutin 6-phosphate + H2O <=> Hydroquinone + beta-D-Glucose 6-phosphate (R05133, EC 3.2.1.86). Catalysed by 6-phospho-beta-glucosidase: lhe_0892.

Compounds on the reference map, across all species
Pyruvate; Acetyl-CoA; D-Glucose; Acetate; Oxaloacetate; Thiamin diphosphate; Phosphoenolpyruvate; Acetaldehyde; D-Fructose 6-phosphate; D-Glucose 1-phosphate; Glycerone phosphate; D-Glyceraldehyde 3-phosphate; (S)-Lactate; 3-Phospho-D-glycerate; beta-D-Glucose; 3-Phospho-D-glyceroyl phosphate; alpha-D-Glucose; D-Fructose 1,6-bisphosphate; Ethanol; 2-Phospho-D-glycerate; alpha-D-Glucose 6-phosphate; 2,3-Bisphospho-D-glycerate; beta-D-Glucose 6-phosphate; Salicin; 2-(alpha-Hydroxyethyl)thiamine diphosphate; Arbutin; Arbutin 6-phosphate; Salicin 6-phosphate; Enzyme N6-(lipoyl)lysine; Enzyme N6-(dihydrolipoyl)lysine; [Dihydrolipoyllysine-residue acetyltransferase] S-acetyldihydrolipoyllysine

Modules complete in this genome
* Glycolysis, core module involving three-carbon compounds (M00002)

Related pathways
* Pentose phosphate pathway; Starch and sucrose metabolism; Pyruvate metabolism; Propanoate metabolism
